Polypeptide chain elongation in Rhododendron williamsianum

Class: Protein biosynthesis. Proteins placed by automatic annotation (unreviewed entries).

Other members. Genes: C3L33_12259 (A0A6A4LEP7)
